Molybdopterin biosynthesis in Pachyramphus minor

Class: Cofactor biosynthesis. Proteins placed by automatic annotation (unreviewed entries).

Member: molybdopterin molybdotransferase (EC 2.10.1.1); molybdopterin adenylyltransferase (EC 2.7.7.75). Genes: Gphn (PACMIN_R10766, A0A7K5DH32)
  adenylyl-molybdopterin + molybdate = Mo-molybdopterin + AMP + H(+) [RHEA:35047]
  molybdopterin + ATP + H(+) = adenylyl-molybdopterin + diphosphate [RHEA:31331]
Other members. Genes: Mocs1 (PACMIN_R14414, A0A7K5DF87)
